Organism: Rattus norvegicus

Ligands in cell-cell communication lists:
- S100a10 (Protein S100-A10): listed by ConnectomeDB2025; inferred from the human pair; PMID 19211900

Receptor: Htr4
Protein name: 5-hydroxytryptamine receptor 4